CTP biosynthesis via salvage pathway in Xylona heveae TC161

Class: Pyrimidine metabolism. Proteins placed by automatic annotation (unreviewed entries).

Sub-pathway: CTP from cytidine
Step 1 of 3: uridine/cytidine kinase (EC 2.7.1.48). Genes: L228DRAFT_219543 (A0A165HC70)
  cytidine + ATP = CMP + ADP + H(+) [RHEA:24674]
  uridine + ATP = UMP + ADP + H(+) [RHEA:16825]
